Porphyrin metabolism - Billgrantia diversa
KEGG pathway hamc00860
Organism: Billgrantia diversa (Prokaryotes > Bacteria > other Gammaproteobacteria > Billgrantia)
Projected from a reference pathway through KEGG orthologs, so not all of it need apply to this organism.
Class: Metabolism > Metabolism of cofactors and vitamins

Porphyrins are a group of chemical compounds with the backbone ring structure consisting of four linked pyrrole units. Metal complexes of porphyrins, as well as those of corrinoids with the one-carbon shorter ring structure, play important biological roles. They include iron-containing heme, magnesium-containing chlorophyll, nickel-containing coenzyme F430 and cobalt-containing cobamide (such as vitamin B12 coenzyme) as shown in this map.

Heme biosynthesis, plants and bacteria, glutamate => heme (module M00121, complete in this genome):
Step 1: L-Glutamate => L-Glutamyl-tRNA(Glu). tRNA(Glu) + L-Glutamate + ATP <=> L-Glutamyl-tRNA(Glu) + Diphosphate + AMP (R05578, EC 6.1.1.17). Catalysed by glutamyl-tRNA synthetase: HNO52_06660.
Step 2: L-Glutamyl-tRNA(Glu) => (S)-4-Amino-5-oxopentanoate. L-Glutamyl-tRNA(Glu) + NADPH + H+ <=> (S)-4-Amino-5-oxopentanoate + tRNA(Glu) + NADP+ (R04109, EC 1.2.1.70). Catalysed by glutamyl-tRNA reductase: HNO52_13630.
Step 3: (S)-4-Amino-5-oxopentanoate => 5-Aminolevulinate. 5-Aminolevulinate <=> (S)-4-Amino-5-oxopentanoate (R02272, EC 5.4.3.8). Catalysed by glutamate-1-semialdehyde 2,1-aminomutase: hemL (HNO52_20815).
Step 4: 5-Aminolevulinate => Porphobilinogen. 2 5-Aminolevulinate <=> Porphobilinogen + 2 H2O (R00036, EC 4.2.1.24). Catalysed by porphobilinogen synthase: hemB (HNO52_02700).
Step 5: Porphobilinogen => Hydroxymethylbilane. 4 Porphobilinogen + H2O <=> Hydroxymethylbilane + 4 Ammonia (R00084, EC 2.5.1.61). Catalysed by hydroxymethylbilane synthase: hemC (HNO52_19825).
Step 6: Hydroxymethylbilane => Uroporphyrinogen III. Hydroxymethylbilane <=> Uroporphyrinogen III + H2O (R03165, EC 4.2.1.75). Catalysed by uroporphyrinogen-III synthase: HNO52_19820.
Step 7: Uroporphyrinogen III => Coproporphyrinogen III. Uroporphyrinogen III <=> Coproporphyrinogen III + 4 CO2 (R03197, EC 4.1.1.37). Catalysed by uroporphyrinogen decarboxylase: hemE (HNO52_00550).
Step 8: Coproporphyrinogen III => Protoporphyrinogen IX. Coproporphyrinogen III + Oxygen <=> Protoporphyrinogen IX + 2 CO2 + 2 H2O (R03220, EC 1.3.3.3). Catalysed by coproporphyrinogen III oxidase: hemF (HNO52_17595). Alternatively: Coproporphyrinogen III + 2 S-Adenosyl-L-methionine <=> Protoporphyrinogen IX + 2 CO2 + 2 L-Methionine + 2 5'-Deoxyadenosine (R06895, EC 1.3.98.3). Catalysed by oxygen-independent coproporphyrinogen III oxidase: hemN (HNO52_00680), hemN (HNO52_04370).
Step 9: Protoporphyrinogen IX => Protoporphyrin. Protoporphyrinogen IX + 3 Acceptor <=> Protoporphyrin + 3 Reduced acceptor (R12605, EC 1.3.99.-). Catalysed by protoporphyrinogen IX oxidase: HNO52_04475, hemJ (HNO52_20805).
Step 10: Protoporphyrin => Heme. Protoporphyrin + Fe2+ <=> Heme + 2 H+ (R00310, EC 4.98.1.1). Catalysed by protoporphyrin/coproporphyrin ferrochelatase: HNO52_04575.

Cobalamin biosynthesis, cobyrinate a,c-diamide => cobalamin (module M00122, complete in this genome):
Step 1: Cob(II)yrinate a,c diamide => Adenosyl cobyrinate a,c diamide. 2 ATP + 2 Cob(II)yrinate a,c diamide + [Reduced NADPH---hemoprotein reductase] <=> 2 Triphosphate + 2 Adenosyl cobyrinate a,c diamide + [Oxidized NADPH---hemoprotein reductase] (R12184, EC 2.5.1.17). Catalysed by cob(I)alamin adenosyltransferase: HNO52_04980, HNO52_06915; cob(I)alamin adenosyltransferase: cobO (HNO52_13800).
Step 2: Adenosyl cobyrinate a,c diamide => Adenosyl cobyrinate hexaamide. Adenosyl cobyrinate a,c diamide + 4 L-Glutamine + 4 ATP + 4 H2O <=> Adenosyl cobyrinate hexaamide + 4 L-Glutamate + 4 Orthophosphate + 4 ADP (R05225, EC 6.3.5.10). Catalysed by adenosylcobyric acid synthase: HNO52_13780.
Step 3: Adenosyl cobyrinate hexaamide => Adenosyl cobinamide. ATP + Adenosyl cobyrinate hexaamide + (R)-1-Aminopropan-2-ol <=> ADP + Orthophosphate + Adenosyl cobinamide (R07302, EC 6.3.1.10). Catalysed by adenosylcobinamide-phosphate synthase: cobD (HNO52_13855).
Step 4: Adenosyl cobinamide => Adenosyl cobinamide phosphate. Adenosyl cobinamide + ATP <=> Adenosyl cobinamide phosphate + ADP (R05221, EC 2.7.1.156). Catalysed by adenosylcobinamide kinase / adenosylcobinamide-phosphate guanylyltransferase: HNO52_13830, HNO52_13845. Alternatively: Adenosyl cobinamide + GTP <=> Adenosyl cobinamide phosphate + GDP (R06558, EC 2.7.1.156). Catalysed by adenosylcobinamide kinase / adenosylcobinamide-phosphate guanylyltransferase: HNO52_13830, HNO52_13845.
* Alternative to steps 3-4: Adenosyl cobyrinate hexaamide => Adenosyl cobinamide phosphate. Adenosyl cobyrinate hexaamide + D-1-Aminopropan-2-ol O-phosphate + ATP <=> Adenosyl cobinamide phosphate + ADP + Orthophosphate (R06529, EC 6.3.1.10). Catalysed by adenosylcobinamide-phosphate synthase: cobD.
Step 5: Adenosyl cobinamide phosphate => Adenosine-GDP-cobinamide. Adenosyl cobinamide phosphate + GTP <=> Adenosine-GDP-cobinamide + Diphosphate (R05222, EC 2.7.7.62). Catalysed by adenosylcobinamide kinase / adenosylcobinamide-phosphate guanylyltransferase: HNO52_13830, HNO52_13845.
Step 6: New starting compound: Dimethylbenzimidazole => N1-(5-Phospho-alpha-D-ribosyl)-5,6-dimethylbenzimidazole. Nicotinate D-ribonucleotide + Dimethylbenzimidazole <=> Nicotinate + N1-(5-Phospho-alpha-D-ribosyl)-5,6-dimethylbenzimidazole + H+ (R04148, EC 2.4.2.21). Catalysed by nicotinate-nucleotide--dimethylbenzimidazole phosphoribosyltransferase: cobT (HNO52_13860).
Step 7: N1-(5-Phospho-alpha-D-ribosyl)-5,6-dimethylbenzimidazole => alpha-Ribazole. N1-(5-Phospho-alpha-D-ribosyl)-5,6-dimethylbenzimidazole + H2O <=> alpha-Ribazole + Orthophosphate (R04594, EC 3.1.3.73). Catalysed by alpha-ribazole phosphatase: HNO52_13835.
Step 8: Adenosine-GDP-cobinamide + alpha-Ribazole => Cobamide coenzyme. Cobamide coenzyme + GMP <=> Adenosine-GDP-cobinamide + alpha-Ribazole (R05223, EC 2.7.8.26). Catalysed by adenosylcobinamide-GDP ribazoletransferase: cobS (HNO52_13840).

Siroheme biosynthesis, glutamyl-tRNA => siroheme (module M00846, complete in this genome):
Step 1: L-Glutamyl-tRNA(Glu) => (S)-4-Amino-5-oxopentanoate. Reaction R04109 (HNO52_13630), as in step 2 of module M00121.
Step 2: (S)-4-Amino-5-oxopentanoate => 5-Aminolevulinate. Reaction R02272 (hemL), as in step 3 of module M00121.
Step 3: 5-Aminolevulinate => Porphobilinogen. Reaction R00036 (hemB), as in step 4 of module M00121.
Step 4: Porphobilinogen => Hydroxymethylbilane. Reaction R00084 (hemC), as in step 5 of module M00121.
Step 5: Hydroxymethylbilane => Uroporphyrinogen III. Reaction R03165 (HNO52_19820), as in step 6 of module M00121.
Step 6: Uroporphyrinogen III => Precorrin 2. 2 S-Adenosyl-L-methionine + Uroporphyrinogen III <=> 2 S-Adenosyl-L-homocysteine + Precorrin 2 (R03194, EC 2.1.1.107). Catalysed by uroporphyrin-III C-methyltransferase / precorrin-2 dehydrogenase / sirohydrochlorin ferrochelatase: cobA (HNO52_00910); uroporphyrin-III C-methyltransferase: cobA (HNO52_05945); uroporphyrin-III C-methyltransferase: HNO52_19815.
Step 7: Precorrin 2 => Sirohydrochlorin. Precorrin 2 + NAD+ <=> Sirohydrochlorin + NADH + H+ (R03947, EC 1.3.1.76). Catalysed by uroporphyrin-III C-methyltransferase / precorrin-2 dehydrogenase / sirohydrochlorin ferrochelatase: cobA.
Step 8: Sirohydrochlorin => Siroheme. Siroheme + 2 H+ <=> Fe2+ + Sirohydrochlorin (R02864, EC 4.99.1.4). Catalysed by uroporphyrin-III C-methyltransferase / precorrin-2 dehydrogenase / sirohydrochlorin ferrochelatase: cobA.

Further reactions:
* Sirohydrochlorin => Cobalt-sirohydrochlorin. Sirohydrochlorin + Cobalt ion <=> Cobalt-sirohydrochlorin + 2 H+ (R05807, EC 4.99.1.3). Catalysed by sirohydrochlorin cobaltochelatase: HNO52_17980.
* Cobyrinate => Cob(II)yrinate a,c diamide. Cobyrinate + 2 L-Glutamine + 2 ATP + 2 H2O <=> Cob(II)yrinate a,c diamide + 2 L-Glutamate + 2 ADP + 2 Orthophosphate (R05815, EC 6.3.5.11). Catalysed by cobyrinic acid a,c-diamide synthase: HNO52_13805.
* Hydrogenobyrinate => Hydrogenobyrinate a,c diamide. Hydrogenobyrinate + 2 L-Glutamine + 2 ATP + 2 H2O <=> Hydrogenobyrinate a,c diamide + 2 Orthophosphate + 2 L-Glutamate + 2 ADP (R05224, EC 6.3.5.9). Catalysed by cobyrinic acid a,c-diamide synthase: HNO52_13805.
* Coproporphyrin III => Fe-coproporphyrin III. Fe-coproporphyrin III + 2 H+ <=> Coproporphyrin III + Fe2+ (R11329, EC 4.99.1.9). Catalysed by protoporphyrin/coproporphyrin ferrochelatase: HNO52_04575.
* Siroheme => 12,18-Didecarboxysiroheme. Siroheme <=> 12,18-Didecarboxysiroheme + 2 CO2 (R12000, EC 4.1.1.111). Catalysed by siroheme decarboxylase: HNO52_00885, HNO52_00890, HNO52_00895, HNO52_00900.
* Cob(I)yrinate a,c diamide => Adenosyl cobyrinate a,c diamide. Cob(I)yrinate a,c diamide + ATP <=> Adenosyl cobyrinate a,c diamide + Triphosphate (R05220, EC 2.5.1.17). Catalysed by cob(I)alamin adenosyltransferase: HNO52_04980, HNO52_06915; cob(I)alamin adenosyltransferase: cobO.
* Uroporphyrinogen I => Coproporphyrinogen I. Uroporphyrinogen I <=> Coproporphyrinogen I + 4 CO2 (R04972, EC 4.1.1.37). Catalysed by uroporphyrinogen decarboxylase: hemE.
* Fe2+ => Fe3+. Oxygen + 4 Fe2+ + 4 H+ <=> 4 Fe3+ + 2 H2O (R00078, EC 1.16.3.1). Catalysed by bacterioferritin: bfr (HNO52_17715).
* Heme => Heme O. Heme + H2O + trans,trans-Farnesyl diphosphate <=> Heme O + Diphosphate (R07411, EC 2.5.1.141). Catalysed by heme o synthase: HNO52_10935.
* Heme O => Heme A. Heme O + H2O + 2 Acceptor <=> Heme A + 2 Reduced acceptor (R07412, EC 1.17.99.9). Catalysed by heme a synthase: HNO52_10940.
* Dihydro-heme d1 => Heme d1. Dihydro-heme d1 + Acceptor <=> Heme d1 + Reduced acceptor (R12698). Catalysed by dihydro-heme d1 dehydrogenase: HNO52_00915.
* Cob(I)alamin => Cobamide coenzyme. ATP + Cob(I)alamin <=> Triphosphate + Cobamide coenzyme (R01492, EC 2.5.1.17). Catalysed by cob(I)alamin adenosyltransferase: HNO52_04980, HNO52_06915; cob(I)alamin adenosyltransferase: cobO.
* Cobinamide => Adenosyl cobinamide. ATP + Cobinamide <=> Triphosphate + Adenosyl cobinamide (R07268, EC 2.5.1.17). Catalysed by cob(I)alamin adenosyltransferase: HNO52_04980, HNO52_06915; cob(I)alamin adenosyltransferase: cobO.

Modules complete in this genome:
* Heme biosynthesis, plants and bacteria, glutamate => heme (M00121)
* Cobalamin biosynthesis, cobyrinate a,c-diamide => cobalamin (M00122)
* Siroheme biosynthesis, glutamyl-tRNA => siroheme (M00846)
